Coenzyme A biosynthesis in Streptomyces viridochromogenes DSM 40736

Class: Cofactor biosynthesis. Proteins placed by automatic annotation (unreviewed entries).

Sub-pathway: CoA from (R)-pantothenate
Step 1 of 5: pantothenate kinase (EC 2.7.1.33). Genes: coaX (SSQG_04422, D9X5E1), coaA (SSQG_04807, D9X9Q9)
  (R)-pantothenate + ATP = (R)-4'-phosphopantothenate + ADP + H(+) [RHEA:16373]
Step 3 of 5: phosphopantothenoylcysteine decarboxylase (EC 4.1.1.36); phosphopantothenate--cysteine ligase (CTP) (EC 6.3.2.5). Genes: coaBC (SSQG_01347, D9XIB3)
  N-[(R)-4-phosphopantothenoyl]-L-cysteine + H(+) = (R)-4'-phosphopantetheine + CO2 [RHEA:16793]
  (R)-4'-phosphopantothenate + L-cysteine + CTP = N-[(R)-4-phosphopantothenoyl]-L-cysteine + CMP + diphosphate + H(+) [RHEA:19397]
Step 4 of 5: pantetheine-phosphate adenylyltransferase (EC 2.7.7.3). Genes: coaD (SSQG_05632, D9XIZ9)
  (R)-4'-phosphopantetheine + ATP + H(+) = 3'-dephospho-CoA + diphosphate [RHEA:19801]
Step 5 of 5: dephospho-CoA kinase (EC 2.7.1.24). Genes: coaE (SSQG_01933, D9X1X3)
  3'-dephospho-CoA + ATP = ADP + CoA + H(+) [RHEA:18245]
